# RNA processing > RNA chaperone activities

Organism: Brachypodium distachyon
Source: MapMan bin assignment (PLAZA 5.0)

RNA processing > RNA chaperone activities > RNA chaperone (CSP) (4):
- LOC100828678 (glycine-rich protein 2)
- LOC100834082 (glycine-rich protein 2)
- LOC100837495 (glycine-rich protein 2)
- LOC100838449 (glycine-rich protein 2)

RNA processing > RNA chaperone activities > RNA chaperone (RZ1) (2):
LOC100823909, LOC100827239

RNA processing > RNA chaperone activities > RNA chaperone (LA/IRP2) (1):
LOC100820966

Identifier: 16.7
Parent bin: RNA processing
Child terms with annotated genes: RNA processing > RNA chaperone activities > RNA chaperone (CSP) (4); RNA processing > RNA chaperone activities > RNA chaperone (RZ1) (2); RNA processing > RNA chaperone activities > RNA chaperone (LA/IRP2) (1)
